MapMan bin: Phytohormone action > abscisic acid > transport
Species: Helianthus annuus
Database: MapMan bin assignment (PLAZA 5.0)
Identifier: 11.1.4
Parent bin: Phytohormone action > abscisic acid
Child terms with annotated genes: Phytohormone action > abscisic acid > transport > abscisic acid transporter (AIT) (5); Phytohormone action > abscisic acid > transport > abscisic acid transporter (ABCG31) (1)

Phytohormone action > abscisic acid > transport > abscisic acid transporter (AIT) (5):
- HanXRQChr16g0503241
- HanXRQChr07g0191991
- HanXRQChr11g0350401
- HanXRQChr03g0092791
- HanXRQChr09g0271131

Phytohormone action > abscisic acid > transport > abscisic acid transporter (ABCG31) (1):
HanXRQChr08g0229431
